A KEGG organism pathway
Organism: Leguminivora glycinivorella (soybean pod borer) (Eukaryotes > Animals > Insects > Lepidoptera)
Genes are placed on KEGG's reference pathway by orthology. The organism may not use every step.

Reactions
* 1-Methylxanthine => 1-Methyluric acid. 1-Methylxanthine + H2O + Oxygen <=> 1-Methyluric acid + Hydrogen peroxide (R07942, EC 1.17.3.2). Catalysed by xanthine dehydrogenase/oxidase: 125226943, Xdh2 (125229776), ry (125230683), 125235168, 125235179, 125235336, 125235386, 125235387, 125235467, 125235513, 125235516, 125235543, 125235544, 125235569, 125235570, 125239740.
* 1,3,7-Trimethyluric acid => 3,6,8-Trimethylallantoin. 1,3,7-Trimethyluric acid + Oxygen + 2 H2O <=> 3,6,8-Trimethylallantoin + CO2 + Hydrogen peroxide (R07981, EC 1.7.3.3). Catalysed by urate oxidase: Uro (125226917).
* 1,7-Dimethylxanthine => 1,7-Dimethyluric acid. 1,7-Dimethylxanthine + Oxygen + H2O <=> 1,7-Dimethyluric acid + Hydrogen peroxide (R07977, EC 1.17.3.2). Catalysed by xanthine dehydrogenase/oxidase: 125226943, Xdh2, ry, 125235168, 125235179, 125235336, 125235386, 125235387, 125235467, 125235513, 125235516, 125235543, 125235544, 125235569, 125235570, 125239740.
* Theobromine => 3,7-Dimethyluric acid. Theobromine + H2O + Oxygen <=> 3,7-Dimethyluric acid + Hydrogen peroxide (R07978, EC 1.17.3.2). Catalysed by xanthine dehydrogenase/oxidase: 125226943, Xdh2, ry, 125235168, 125235179, 125235336, 125235386, 125235387, 125235467, 125235513, 125235516, 125235543, 125235544, 125235569, 125235570, 125239740.
* 7-Methylxanthine => 7-Methyluric acid. 7-Methylxanthine + Oxygen + H2O <=> 7-Methyluric acid + Hydrogen peroxide (R07979, EC 1.17.3.2). Catalysed by xanthine dehydrogenase/oxidase: 125226943, Xdh2, ry, 125235168, 125235179, 125235336, 125235386, 125235387, 125235467, 125235513, 125235516, 125235543, 125235544, 125235569, 125235570, 125239740.

This pathway is Caffeine metabolism - Leguminivora glycinivorella (soybean pod borer).
KEGG pathway lgly00232
Class: Metabolism > Biosynthesis of other secondary metabolites
